Metabolic network bigg_iLJ478 of Thermotoga maritima (strain ATCC 43589 / DSM 3109 / JCM 10099 / NBRC 100826 / MSB8): one group of reactions.

- 2-C-methyl-D-erythritol 2,4-cyclodiphosphate synthase (MECDPS): 4-CDP-2-C-methyl-D-erythritol 2-phosphate => CMP + 2-C-methyl-D-erythritol 2,4-cyclic diphosphate [cytoplasm]. Genes: TM_0647

Group: Lyases: phosphorus-oxygen lyases (EC 4.6)
